# Viral life cycle - HIV-1 - Shewanella benthica
KEGG pathway sbk03250
Organism: Shewanella benthica (Prokaryotes > Bacteria > other Gammaproteobacteria > Shewanella)
Genes are placed on KEGG's reference pathway by orthology. The organism may not use every step.
Class: Genetic Information Processing > Information processing in viruses

Genes:
cyp (SHEWBE_3987): Peptidyl-prolyl cis-trans isomerase cyp18 [K03767; EC 5.2.1.8]
SHEWBE_1510: Peptidyl-prolyl cis-trans isomerase [K03767; EC 5.2.1.8]
